Pathway: DNA replication - Halomonas beimenensis
KEGG pathway hbe03030
Organism: Halomonas beimenensis (Prokaryotes > Bacteria > other Gammaproteobacteria > Halomonas)
Projected from a reference pathway through KEGG orthologs, so not all of it need apply to this organism.
Class: Genetic Information Processing > Replication and repair

A complex network of interacting proteins and enzymes is required for DNA replication. Generally, DNA replication follows a multistep enzymatic pathway. At the DNA replication fork, a DNA helicase (DnaB or MCM complex) precedes the DNA synthetic machinery and unwinds the duplex parental DNA in cooperation with the SSB or RPA. On the leading strand, replication occurs continuously in a 5 to 3 direction, whereas on the lagging strand, DNA replication occurs discontinuously by synthesis and joining of short Okazaki fragments. In prokaryotes, the leading strand replication apparatus consists of a DNA polymerase (pol III core), a sliding clamp (beta), and a clamp loader (gamma delta complex). The DNA primase (DnaG) is needed to form RNA primers. Normally, during replication of the lagging-strand DNA template, an RNA primer is removed either by an RNase H or by the 5 to 3 exonuclease activity of DNA pol I, and the DNA ligase joins the Okazaki fragments. In eukaryotes, three DNA polymerases (alpha, delta, and epsilon) have been identified. DNA primase forms a permanent complex with DNA polymerase alpha. PCNA and RFC function as a clamp and a clamp loader. FEN 1 and RNase H1 remove the RNA from the Okazaki fragments and DNA ligase I joins the DNA.

Genes
* BEI_3131: DNA ligase (NAD(+)) [K01972; EC 6.5.1.2]
* BEI_3481: DNA ligase (NAD(+)) [K01972; EC 6.5.1.2]
* dnaB (BEI_0722): replicative DNA helicase (DnaB) [K02314; EC 5.6.2.3]
* dnaG (BEI_0770): DNA primase [K02316; EC 2.7.7.101]
* BEI_0267: DNA polymerase I [K02335; EC 2.7.7.7]
* BEI_3203: DNA polymerase III alpha subunit [K02337; EC 2.7.7.7]
* BEI_0002: DNA polymerase III beta subunit [K02338; EC 2.7.7.7]
* BEI_0378: DNA polymerase III chi subunit [K02339; EC 2.7.7.7]
* BEI_2139: DNA polymerase III delta subunit [K02340; EC 2.7.7.7]
* BEI_1254: DNA polymerase III delta prime subunit [K02341; EC 2.7.7.7]
* BEI_0693: DNA polymerase III epsilon subunit [K02342; EC 2.7.7.7]
* BEI_0811: DEDDh 3'-5' exonuclease domain of the epsilon subunit of DNA polymerase III [K02342; EC 2.7.7.7]
* BEI_1582: DNA polymerase III epsilon subunit [K02342; EC 2.7.7.7]
* BEI_1770: DNA polymerase III epsilon subunit [K02342; EC 2.7.7.7]
* BEI_2289: DNA polymerase III subunits gamma and tau [K02343; EC 2.7.7.7]
* ssb (BEI_3407): single-strand DNA-binding protein [K03111]
* rnhA1 (BEI_1040): ribonuclease HI [K03469; EC 3.1.26.4]
* rnhA2 (BEI_1769): ribonuclease HI [K03469; EC 3.1.26.4]
* rnhB (BEI_3204): ribonuclease HII [K03470; EC 3.1.26.4]
